D-alanine biosynthesis in Streptomyces lydicamycinicus

Class: Amino-acid biosynthesis. Proteins placed by automatic annotation (unreviewed entries).

Sub-pathway: D-alanine from L-alanine
Step 1 of 1: alanine racemase (EC 5.1.1.1). Genes: alr (TPA0598_03_06230, A0A0P4R6V8), alr (TPA0598_05_01850, A0A0P4R863)
  L-alanine = D-alanine [RHEA:20249]
